Pathway: One carbon pool by folate - Rahnella aceris Y9602
KEGG pathway rah00670
Organism: Rahnella aceris Y9602 (Prokaryotes > Bacteria > Enterobacteria > Rahnella)
Projected from a reference pathway through KEGG orthologs, so not all of it need apply to this organism.
Class: Metabolism > Metabolism of cofactors and vitamins

Betaine biosynthesis, choline => betaine (module M00555, complete in this genome)
1. Choline => Betaine aldehyde. Choline + Acceptor <=> Betaine aldehyde + Reduced acceptor (R01025, EC 1.1.99.1). Catalysed by choline dehydrogenase: Rahaq_1390.
2. Betaine aldehyde => Betaine. Betaine aldehyde + NAD+ + H2O <=> Betaine + NADH + 2 H+ (R02565, EC 1.2.1.8). Catalysed by betaine-aldehyde dehydrogenase: Rahaq_1389. Alternatively: Betaine aldehyde + NADP+ + H2O <=> Betaine + NADPH + 2 H+ (R02566, EC 1.2.1.8). Catalysed by betaine-aldehyde dehydrogenase: Rahaq_1389.

C1-unit interconversion, prokaryotes (module M00140, partly present)
1. Tetrahydrofolate <=> 5,10-Methylenetetrahydrofolate. 5,10-Methylenetetrahydrofolate + Glycine + H2O <=> Tetrahydrofolate + L-Serine (R00945, EC 2.1.2.1). Catalysed by glycine hydroxymethyltransferase: Rahaq_1028.
2. 5,10-Methylenetetrahydrofolate <=> 5,10-Methenyltetrahydrofolate. 5,10-Methylenetetrahydrofolate + NADP+ <=> 5,10-Methenyltetrahydrofolate + NADPH (R01220, EC 1.5.1.5). Catalysed by methylenetetrahydrofolate dehydrogenase (NADP+) / methenyltetrahydrofolate cyclohydrolase: Rahaq_3245.
3. 5,10-Methenyltetrahydrofolate <=> 10-Formyltetrahydrofolate. 5,10-Methenyltetrahydrofolate + H2O <=> 10-Formyltetrahydrofolate + H+ (R01655, EC 3.5.4.9). Catalysed by methylenetetrahydrofolate dehydrogenase (NADP+) / methenyltetrahydrofolate cyclohydrolase: Rahaq_3245.
4. 10-Formyltetrahydrofolate <=> Tetrahydrofolate. Reaction R00943. No gene is listed for this step.

Further reactions
- L-Methionine => S-Adenosyl-L-methionine. Orthophosphate + Diphosphate + S-Adenosyl-L-methionine <=> ATP + L-Methionine + H2O (R00177, EC 2.5.1.6). Catalysed by S-adenosylmethionine synthetase: Rahaq_3531.
- 5-Methyltetrahydrofolate <=> Tetrahydrofolate. 5-Methyltetrahydrofolate + L-Homocysteine <=> Tetrahydrofolate + L-Methionine (R00946, EC 2.1.1.13). Catalysed by 5-methyltetrahydrofolate--homocysteine methyltransferase: Rahaq_4111.
- Tetrahydrofolate <=> 5,10-Methylenetetrahydrofolate. [Protein]-S8-aminomethyldihydrolipoyllysine + Tetrahydrofolate <=> Dihydrolipoylprotein + 5,10-Methylenetetrahydrofolate + Ammonia (R04125, EC 2.1.2.10). Catalysed by glycine cleavage system T protein (aminomethyltransferase): Rahaq_3499.
- 5,10-Methylenetetrahydrofolate <=> Dihydrofolate. dUMP + 5,10-Methylenetetrahydrofolate <=> Dihydrofolate + dTMP (R02101, EC 2.1.1.45). Catalysed by thymidylate synthase: Rahaq_0835.
- Dihydrofolate <=> Tetrahydrofolate. Tetrahydrofolate + NAD+ <=> Dihydrofolate + NADH + H+ (R00936, EC 1.5.1.3). Catalysed by dihydrofolate reductase: Rahaq_3769.
- Dihydrofolate <=> Tetrahydrofolate. Tetrahydrofolate + NADP+ <=> Dihydrofolate + NADPH + H+ (R00939, EC 1.5.1.3). Catalysed by dihydrofolate reductase: Rahaq_3769.
- 5,10-Methylenetetrahydrofolate => 5-Methyltetrahydrofolate. 5-Methyltetrahydrofolate + NAD+ <=> 5,10-Methylenetetrahydrofolate + NADH + H+ (R07168, EC 1.5.1.54). Catalysed by methylenetetrahydrofolate reductase (NADH): Rahaq_4302.
- 5,10-Methenyltetrahydrofolate => Folinic acid. Folinic acid <=> 5,10-Methenyltetrahydrofolate + H2O (R02300, EC 2.1.2.10). Catalysed by glycine cleavage system T protein (aminomethyltransferase): Rahaq_3499.
- Folinic acid => 5,10-Methenyltetrahydrofolate. ATP + Folinic acid + H+ <=> ADP + Orthophosphate + 5,10-Methenyltetrahydrofolate (R02301, EC 6.3.3.2). Catalysed by 5-formyltetrahydrofolate cyclo-ligase: Rahaq_3505.
- 5,10-Methenyltetrahydrofolate => Tetrahydrofolate. 5'-Phosphoribosylglycinamide + 5,10-Methenyltetrahydrofolate + H2O <=> 5'-Phosphoribosyl-N-formylglycinamide + Tetrahydrofolate (R04326, EC 2.1.2.2). Catalysed by phosphoribosylglycinamide formyltransferase 1: Rahaq_3274.
- 10-Formyltetrahydrofolate => Tetrahydrofolate. 10-Formyltetrahydrofolate + H2O <=> Formate + Tetrahydrofolate (R00944, EC 3.5.1.10). Catalysed by formyltetrahydrofolate deformylase: Rahaq_2650.
- 10-Formyltetrahydrofolate <=> Tetrahydrofolate. 10-Formyltetrahydrofolate + 5'-Phosphoribosylglycinamide <=> Tetrahydrofolate + 5'-Phosphoribosyl-N-formylglycinamide (R04325, EC 2.1.2.2). Catalysed by phosphoribosylglycinamide formyltransferase 1: Rahaq_3274.
- 10-Formyltetrahydrofolate <=> Tetrahydrofolate. 10-Formyltetrahydrofolate + 1-(5'-Phosphoribosyl)-5-amino-4-imidazolecarboxamide <=> Tetrahydrofolate + 1-(5'-Phosphoribosyl)-5-formamido-4-imidazolecarboxamide (R04560, EC 2.1.2.3). Catalysed by phosphoribosylaminoimidazolecarboxamide formyltransferase / IMP cyclohydrolase: Rahaq_4117.
- Folate => Tetrahydrofolate. Tetrahydrofolate + 2 NAD+ <=> Folate + 2 NADH + 2 H+ (R00937, EC 1.5.1.3). Catalysed by dihydrofolate reductase: Rahaq_3769.
- Folate => Tetrahydrofolate. Tetrahydrofolate + 2 NADP+ <=> Folate + 2 NADPH + 2 H+ (R00940, EC 1.5.1.3). Catalysed by dihydrofolate reductase: Rahaq_3769.
- Folate <=> Dihydrofolate. Dihydrofolate + NAD+ <=> Folate + NADH + H+ (R02235, EC 1.5.1.3). Catalysed by dihydrofolate reductase: Rahaq_3769.
- Folate <=> Dihydrofolate. Dihydrofolate + NADP+ <=> Folate + NADPH + H+ (R02236, EC 1.5.1.3). Catalysed by dihydrofolate reductase: Rahaq_3769.

Other genes on the map
- Rahaq_3497: glycine dehydrogenase [K00281; EC 1.4.4.2]
- Rahaq_3703: dihydrolipoamide dehydrogenase [K00382; EC 1.8.1.4]
- Rahaq_3498: glycine cleavage system H protein [K02437]

Modules complete in this genome
- Tetrahydrofolate biosynthesis, GTP => THF (M00126)
- Betaine biosynthesis, choline => betaine (M00555)
- Glycine cleavage system (M00621)
